PpGpp biosynthesis in Weissella thailandensis

Class: Purine metabolism. Proteins placed by automatic annotation (unreviewed entries).

Sub-pathway: ppGpp from GTP
Step 1 of 2: GTP diphosphokinase (EC 2.7.6.5). Genes: FOL01_0795 (A0A1L6RAT9)
  GTP + ATP = guanosine 3'-diphosphate 5'-triphosphate + AMP [RHEA:22088]

Not placed at a step:
Other members. Genes: FOL01_1220 (A0A1L6RBZ2), FOL01_1905 (A0A1L6RDX6)
